DUMP biosynthesis in Elizabethkingia bruuniana

Class: Pyrimidine metabolism. Proteins placed by automatic annotation (unreviewed entries).

Sub-pathway: dUMP from dCTP (dUTP route)
Step 2 of 2: dUTP diphosphatase (EC 3.6.1.23). Genes: dut (I6H88_10325, A0A7T7V2Z8)
  dUTP + H2O = dUMP + diphosphate + H(+) [RHEA:10248]
